MapMan bin: Coenzyme metabolism > phylloquinone biosynthesis > 1,4-dihydroxy-2-naphtoate-phytyltransferase (MenA/ABC4)
Species: Marchantia polymorpha
Database: MapMan bin assignment (PLAZA 5.0)
Identifier: 7.14.7
Parent bin: Coenzyme metabolism > phylloquinone biosynthesis

Genes assigned to this bin (1):
- Mapoly0112s0045
